1,6-anhydro-N-acetylmuramate degradation in Nonomuraea fuscirosea

Class: Amino-sugar metabolism. Proteins placed by automatic annotation (unreviewed entries).

Member: anhydro-N-acetylmuramic acid kinase (EC 2.7.1.170). Genes: anmK (B0I32_119198, A0A2T0MP41)
  1,6-anhydro-N-acetyl-beta-muramate + ATP + H2O = N-acetyl-D-muramate 6-phosphate + ADP + H(+) [RHEA:24952]
